Organism: Mangrovimonas spongiae. Proteins placed by automatic annotation (unreviewed entries).

Sub-pathway: L-valine from pyruvate
Step 1 of 4: acetolactate synthase (EC 2.2.1.6). Genes: ilvN (EJA19_08390, A0A3R9PJU5), ilvB (EJA19_08385, A0A428K0D2)
  2 pyruvate + H(+) = (2S)-2-acetolactate + CO2 [RHEA:25249]
Step 2 of 4: ketol-acid reductoisomerase (NADP(+)) (EC 1.1.1.86); ketol-acid reductoisomerase [NAD(P)(+)] (EC 1.1.1.383). Genes: ilvC (EJA19_08395, A0A428K0E7)
  (2R)-2,3-dihydroxy-3-methylbutanoate + NADP(+) = (2S)-2-acetolactate + NADPH + H(+) [RHEA:22068]
  (2R,3R)-2,3-dihydroxy-3-methylpentanoate + NADP(+) = (S)-2-ethyl-2-hydroxy-3-oxobutanoate + NADPH + H(+) [RHEA:13493]
Step 3 of 4: dihydroxy-acid dehydratase (EC 4.2.1.9). Genes: ilvD (EJA19_08380, A0A3R9ME36)
  (2R)-2,3-dihydroxy-3-methylbutanoate = 3-methyl-2-oxobutanoate + H2O [RHEA:24809]
  (2R,3R)-2,3-dihydroxy-3-methylpentanoate = (S)-3-methyl-2-oxopentanoate + H2O [RHEA:27694]
Step 4 of 4: branched-chain-amino-acid transaminase (EC 2.6.1.42). Genes: EJA19_09160 (A0A3R9MCY2)
  L-leucine + 2-oxoglutarate = 4-methyl-2-oxopentanoate + L-glutamate [RHEA:18321]
  L-valine + 2-oxoglutarate = 3-methyl-2-oxobutanoate + L-glutamate [RHEA:24813]
  L-isoleucine + 2-oxoglutarate = (S)-3-methyl-2-oxopentanoate + L-glutamate [RHEA:24801]
Step 4 of 4: branched-chain-amino-acid transaminase (EC 2.6.1.42). Genes: EJA19_07080 (A0A428K2X3)
  L-valine + 2-oxoglutarate = 3-methyl-2-oxobutanoate + L-glutamate [RHEA:24813]
  L-leucine + 2-oxoglutarate = 4-methyl-2-oxopentanoate + L-glutamate [RHEA:18321]
  L-isoleucine + 2-oxoglutarate = (S)-3-methyl-2-oxopentanoate + L-glutamate [RHEA:24801]

Pathway: L-valine biosynthesis (amino-acid biosynthesis) in Mangrovimonas spongiae.
